A KEGG organism pathway
Organism: Sphaerochaeta pleomorpha (Prokaryotes > Bacteria > Spirochaetota > Sphaerochaeta)
Derived from the reference map by orthology, which does not show that the pathway is active here.

[Genes]
* SpiGrapes_1155: DNA polymerase III epsilon subunit-like 3'-5' exonuclease [K02342; EC 2.7.7.7]
* SpiGrapes_2354: DNA polymerase III epsilon subunit-like 3'-5' exonuclease [K02342; EC 2.7.7.7]
* SpiGrapes_2066: DNA-directed DNA polymerase III PolC [K02337; EC 2.7.7.7]
* SpiGrapes_1945: DNA polymerase III, subunit gamma/tau [K02343; EC 2.7.7.7]
* SpiGrapes_0558: hypothetical protein [K02341; EC 2.7.7.7]
* SpiGrapes_1234: DNA polymerase III, delta subunit [K02340; EC 2.7.7.7]
* SpiGrapes_1920: DNA polymerase III, beta subunit [K02338; EC 2.7.7.7]
* SpiGrapes_0650: replicative DNA helicase [K02314; EC 5.6.2.3]
* SpiGrapes_0446: DNA primase, catalytic core [K02316; EC 2.7.7.101]
* SpiGrapes_0654: single stranded DNA-binding protein [K03111]
* SpiGrapes_2880: single stranded DNA-binding protein [K03111]
* SpiGrapes_0306: ribonuclease HI [K03469; EC 3.1.26.4]
* SpiGrapes_0502: ribonuclease HII [K03470; EC 3.1.26.4]
* SpiGrapes_1193: DNA polymerase I [K02335; EC 2.7.7.7]
* SpiGrapes_2070: DNA ligase, NAD-dependent [K01972; EC 6.5.1.2]

The pathway described above: DNA replication - Sphaerochaeta pleomorpha
KEGG pathway sgp03030
Class: Genetic Information Processing > Replication and repair
